A KEGG organism pathway
Organism: Pengzhenrongella sicca (Prokaryotes > Bacteria > Actinomycetota > Pengzhenrongella)
The steps and any description are KEGG's general ones. This genome's genes are matched to them by orthology.

[Reaction sequence 1]
(1) IMP => Xanthosine 5'-phosphate. IMP + NAD+ + H2O <=> Xanthosine 5'-phosphate + NADH + H+ (R01130, EC 1.1.1.205). Catalysed by IMP dehydrogenase: guaB (J4E96_02490), J4E96_02500.
(2) Xanthosine 5'-phosphate => GMP. ATP + Xanthosine 5'-phosphate + Ammonia <=> AMP + Diphosphate + GMP (R01230, EC 6.3.5.2). Catalysed by GMP synthase (glutamine-hydrolysing): J4E96_01545, guaA (J4E96_02575). Alternatively: ATP + Xanthosine 5'-phosphate + L-Glutamine + H2O <=> AMP + Diphosphate + GMP + L-Glutamate (R01231, EC 6.3.5.2). Catalysed by GMP synthase (glutamine-hydrolysing): J4E96_01545, guaA.
(3) GMP <=> GDP. ATP + GMP <=> ADP + GDP (R00332, EC 2.7.4.8). Catalysed by guanylate kinase: gmk (J4E96_10290).
(4) GDP <=> GTP. ATP + GDP <=> ADP + GTP (R00330, EC 2.7.4.6). Catalysed by nucleoside-diphosphate kinase: ndk (J4E96_06050).

[Reaction sequence 2]
(1) IMP => N6-(1,2-Dicarboxyethyl)-AMP. GTP + IMP + L-Aspartate <=> GDP + Orthophosphate + N6-(1,2-Dicarboxyethyl)-AMP (R01135, EC 6.3.4.4). Catalysed by adenylosuccinate synthase: J4E96_00765.
(2) N6-(1,2-Dicarboxyethyl)-AMP => AMP. N6-(1,2-Dicarboxyethyl)-AMP <=> Fumarate + AMP (R01083, EC 4.3.2.2). Catalysed by adenylosuccinate lyase: purB (J4E96_19690).
(3) AMP <=> ADP. ATP + AMP <=> 2 ADP (R00127, EC 2.7.4.3). Catalysed by adenylate kinase: J4E96_17445.
(4) ADP <=> ATP. ATP + NDP <=> ADP + Nucleoside triphosphate (R00331, EC 2.7.4.6). Catalysed by nucleoside-diphosphate kinase: ndk.

[Reaction sequence 3]
(1) ADP => dADP. dADP + Thioredoxin disulfide + H2O <=> Thioredoxin + ADP (R02017, EC 1.17.4.1). Catalysed by ribonucleoside-diphosphate reductase alpha chain: J4E96_18895, nrdE (J4E96_18930); ribonucleoside-diphosphate reductase beta chain: J4E96_18900, nrdF (J4E96_18925).
(2) dADP <=> dATP. ATP + dADP <=> ADP + dATP (R01137, EC 2.7.4.6). Catalysed by nucleoside-diphosphate kinase: ndk.
(3) New starting compound: GDP => dGDP. dGDP + Thioredoxin disulfide + H2O <=> GDP + Thioredoxin (R02019, EC 1.17.4.1). Catalysed by ribonucleoside-diphosphate reductase alpha chain: J4E96_18895, nrdE; ribonucleoside-diphosphate reductase beta chain: J4E96_18900, nrdF.
(4) dGDP <=> dGTP. ATP + dGDP <=> ADP + dGTP (R01857, EC 2.7.4.6). Catalysed by nucleoside-diphosphate kinase: ndk.
(5) New starting compound: CDP => dCDP. dCDP + Thioredoxin disulfide + H2O <=> Thioredoxin + CDP (R02024, EC 1.17.4.1). Catalysed by ribonucleoside-diphosphate reductase alpha chain: J4E96_18895, nrdE; ribonucleoside-diphosphate reductase beta chain: J4E96_18900, nrdF.
(6) dCDP => dCTP. ATP + dCDP <=> ADP + dCTP (R02326, EC 2.7.4.6). Catalysed by nucleoside-diphosphate kinase: ndk.
(7) New starting compound: UDP => dUDP. dUDP + Thioredoxin disulfide + H2O <=> Thioredoxin + UDP (R02018, EC 1.17.4.1). Catalysed by ribonucleoside-diphosphate reductase alpha chain: J4E96_18895, nrdE; ribonucleoside-diphosphate reductase beta chain: J4E96_18900, nrdF.
(8) dUDP => dUTP. ATP + dUDP <=> ADP + dUTP (R02331, EC 2.7.4.6). Catalysed by nucleoside-diphosphate kinase: ndk.

[Reaction sequence 4 (genes listed for only part of it)]
(1) 5-Phospho-alpha-D-ribose 1-diphosphate + L-Glutamine => 5-Phosphoribosylamine. 5-Phosphoribosylamine + Diphosphate + L-Glutamate <=> L-Glutamine + 5-Phospho-alpha-D-ribose 1-diphosphate + H2O (R01072, EC 2.4.2.14). Catalysed by amidophosphoribosyltransferase: J4E96_00990.
(2) 5-Phosphoribosylamine => 5'-Phosphoribosylglycinamide. ATP + 5-Phosphoribosylamine + Glycine <=> ADP + Orthophosphate + 5'-Phosphoribosylglycinamide (R04144, EC 6.3.4.13). Catalysed by phosphoribosylamine---glycine ligase: purD (J4E96_00780).
(3) 5'-Phosphoribosylglycinamide => 5'-Phosphoribosyl-N-formylglycinamide. 10-Formyltetrahydrofolate + 5'-Phosphoribosylglycinamide <=> Tetrahydrofolate + 5'-Phosphoribosyl-N-formylglycinamide (R04325, EC 2.1.2.2). Catalysed by phosphoribosylglycinamide formyltransferase 1: J4E96_02815. Alternatively: Formate + ATP + 5'-Phosphoribosylglycinamide <=> ADP + Orthophosphate + 5'-Phosphoribosyl-N-formylglycinamide (R06974, EC 6.3.1.21). Catalysed by phosphoribosylglycinamide formyltransferase 2: purT (J4E96_03915).
(4) 5'-Phosphoribosyl-N-formylglycinamide => 2-(Formamido)-N1-(5'-phosphoribosyl)acetamidine. ATP + 5'-Phosphoribosyl-N-formylglycinamide + L-Glutamine + H2O <=> ADP + Orthophosphate + 2-(Formamido)-N1-(5'-phosphoribosyl)acetamidine + L-Glutamate (R04463, EC 6.3.5.3). Catalysed by phosphoribosylformylglycinamidine synthase subunit PurS: purS (J4E96_00795); phosphoribosylformylglycinamidine synthase subunit PurQ / glutaminase: purQ (J4E96_00800); phosphoribosylformylglycinamidine synthase subunit PurL: purL (J4E96_00965).
(5) 2-(Formamido)-N1-(5'-phosphoribosyl)acetamidine => Aminoimidazole ribotide. ATP + 2-(Formamido)-N1-(5'-phosphoribosyl)acetamidine <=> ADP + Orthophosphate + Aminoimidazole ribotide (R04208, EC 6.3.3.1). Catalysed by phosphoribosylformylglycinamidine cyclo-ligase: J4E96_00995.
(6) Aminoimidazole ribotide => 5-Carboxyamino-1-(5-phospho-D-ribosyl)imidazole. ATP + Aminoimidazole ribotide + HCO3- <=> ADP + Orthophosphate + 5-Carboxyamino-1-(5-phospho-D-ribosyl)imidazole (R07404, EC 6.3.4.18). Catalysed by 5-(carboxyamino)imidazole ribonucleotide synthase: J4E96_04200.
(7) 5-Carboxyamino-1-(5-phospho-D-ribosyl)imidazole <=> 1-(5-Phospho-D-ribosyl)-5-amino-4-imidazolecarboxylate (R07405, EC 5.4.99.18). Catalysed by 5-(carboxyamino)imidazole ribonucleotide mutase: purE (J4E96_04210).
(8) 1-(5-Phospho-D-ribosyl)-5-amino-4-imidazolecarboxylate <=> 1-(5'-Phosphoribosyl)-5-amino-4-(N-succinocarboxamide)-imidazole. Reaction R04591. No gene is listed for this step.
(9) 1-(5'-Phosphoribosyl)-5-amino-4-(N-succinocarboxamide)-imidazole <=> 1-(5'-Phosphoribosyl)-5-amino-4-imidazolecarboxamide. 1-(5'-Phosphoribosyl)-5-amino-4-(N-succinocarboxamide)-imidazole <=> Fumarate + 1-(5'-Phosphoribosyl)-5-amino-4-imidazolecarboxamide (R04559, EC 4.3.2.2). Catalysed by adenylosuccinate lyase: purB.
(10) 1-(5'-Phosphoribosyl)-5-amino-4-imidazolecarboxamide => 1-(5'-Phosphoribosyl)-5-formamido-4-imidazolecarboxamide. 10-Formyltetrahydrofolate + 1-(5'-Phosphoribosyl)-5-amino-4-imidazolecarboxamide <=> Tetrahydrofolate + 1-(5'-Phosphoribosyl)-5-formamido-4-imidazolecarboxamide (R04560, EC 2.1.2.3). Catalysed by phosphoribosylaminoimidazolecarboxamide formyltransferase / IMP cyclohydrolase: purH (J4E96_02820).
(11) 1-(5'-Phosphoribosyl)-5-formamido-4-imidazolecarboxamide <=> IMP. IMP + H2O <=> 1-(5'-Phosphoribosyl)-5-formamido-4-imidazolecarboxamide (R01127, EC 3.5.4.10). Catalysed by phosphoribosylaminoimidazolecarboxamide formyltransferase / IMP cyclohydrolase: purH.

[Reaction sequence 5 (genes listed for only part of it)]
(1) Xanthine => Urate. Reaction R02103 or R02107. No gene is listed for this step.
(2) Urate => 5-Hydroxyisourate. Urate + Oxygen + H2O <=> 5-Hydroxyisourate + Hydrogen peroxide (R02106, EC 1.7.3.3). Catalysed by urate oxidase: pucL (J4E96_12620).
(3) 5-Hydroxyisourate => 5-Hydroxy-2-oxo-4-ureido-2,5-dihydro-1H-imidazole-5-carboxylate. 5-Hydroxyisourate + H2O <=> 5-Hydroxy-2-oxo-4-ureido-2,5-dihydro-1H-imidazole-5-carboxylate (R06601, EC 3.5.2.17). Catalysed by 5-hydroxyisourate hydrolase: uraH (J4E96_12635).
(4) 5-Hydroxy-2-oxo-4-ureido-2,5-dihydro-1H-imidazole-5-carboxylate => (S)-Allantoin. 5-Hydroxy-2-oxo-4-ureido-2,5-dihydro-1H-imidazole-5-carboxylate <=> (S)-Allantoin + CO2 (R06604, EC 4.1.1.97). Catalysed by 2-oxo-4-hydroxy-4-carboxy-5-ureidoimidazoline decarboxylase: uraD (J4E96_12640).
(5) (S)-Allantoin <=> Allantoate. (S)-Allantoin + H2O <=> Allantoate (R02425, EC 3.5.2.5). Catalysed by allantoinase: allB (J4E96_12600).
(6) Allantoate <=> Urea. Reaction R02422. No gene is listed for this step.

[Reaction sequence 6 (genes listed for only part of it)]
(1) AMP => IMP. Reaction R00181. No gene is listed for this step.
(2) IMP => Inosine. IMP + H2O <=> Inosine + Orthophosphate (R01126, EC 3.1.3.5). Catalysed by 5'-nucleotidase: J4E96_00715.
(3) From the substrate of step 1: AMP => Adenosine. AMP + H2O <=> Adenosine + Orthophosphate (R00183, EC 3.1.3.5). Catalysed by 5'-nucleotidase: J4E96_00715.
(4) Adenosine => Inosine. Adenosine + H2O <=> Inosine + Ammonia (R01560, EC 3.5.4.4). Catalysed by adenosine deaminase: J4E96_15840, J4E96_17670; purine-nucleoside/S-methyl-5'-thioadenosine phosphorylase / adenosine deaminase: J4E96_06785.
(5) Inosine <=> Hypoxanthine. Inosine + Orthophosphate <=> Hypoxanthine + alpha-D-Ribose 1-phosphate (R01863, EC 2.4.2.1). Catalysed by purine-nucleoside phosphorylase: J4E96_15830; purine-nucleoside phosphorylase: J4E96_00310; purine-nucleoside/S-methyl-5'-thioadenosine phosphorylase / adenosine deaminase: J4E96_06785.
(6) Hypoxanthine => Xanthine. Reaction R01768 or R01769. No gene is listed for this step.
(7) Xanthine => Urate. Reaction R02103 or R02107. No gene is listed for this step.

[Reaction sequence 7 (genes listed for only part of it)]
(1) GMP => Guanosine. GMP + H2O <=> Guanosine + Orthophosphate (R01227, EC 3.1.3.5). Catalysed by 5'-nucleotidase: J4E96_00715.
(2) Guanosine <=> Guanine. Guanosine + Orthophosphate <=> Guanine + alpha-D-Ribose 1-phosphate (R02147, EC 2.4.2.1). Catalysed by purine-nucleoside phosphorylase: J4E96_15830; purine-nucleoside phosphorylase: J4E96_00310; purine-nucleoside/S-methyl-5'-thioadenosine phosphorylase / adenosine deaminase: J4E96_06785.
(3) Guanine => Xanthine. Reaction R01676. No gene is listed for this step.
(4) Xanthine => Urate. Reaction R02103 or R02107. No gene is listed for this step.

[Further reactions]
D-Ribose 5-phosphate => 5-Phospho-alpha-D-ribose 1-diphosphate. ATP + D-Ribose 5-phosphate <=> AMP + 5-Phospho-alpha-D-ribose 1-diphosphate (R01049, EC 2.7.6.1). Catalysed by ribose-phosphate pyrophosphokinase: J4E96_16525.
1-(5'-Phosphoribosyl)-5-amino-4-imidazolecarboxamide <=> 5-Amino-4-imidazolecarboxyamide. 1-(5'-Phosphoribosyl)-5-amino-4-imidazolecarboxamide + Diphosphate <=> 5-Amino-4-imidazolecarboxyamide + 5-Phospho-alpha-D-ribose 1-diphosphate (R04378, EC 2.4.2.7). Catalysed by adenine phosphoribosyltransferase: J4E96_11555.
Hypoxanthine => IMP. IMP + Diphosphate <=> Hypoxanthine + 5-Phospho-alpha-D-ribose 1-diphosphate (R01132, EC 2.4.2.8). Catalysed by hypoxanthine phosphoribosyltransferase: hpt (J4E96_01695).
Adenine <=> Deoxyadenosine. Deoxyadenosine + Orthophosphate <=> Adenine + 2-Deoxy-D-ribose 1-phosphate (R02557, EC 2.4.2.1). Catalysed by purine-nucleoside phosphorylase: J4E96_15830; purine-nucleoside phosphorylase: J4E96_00310.
dAMP <=> dADP. ATP + dAMP <=> ADP + dADP (R01547, EC 2.7.4.3). Catalysed by adenylate kinase: J4E96_17445.
dAMP <=> Deoxyadenosine. dAMP + H2O <=> Deoxyadenosine + Orthophosphate (R02088, EC 3.1.3.5). Catalysed by 5'-nucleotidase: J4E96_00715.
Deoxyadenosine => Deoxyinosine. Deoxyadenosine + H2O <=> Deoxyinosine + Ammonia (R02556, EC 3.5.4.4). Catalysed by adenosine deaminase: J4E96_15840, J4E96_17670.
Deoxyinosine <=> Hypoxanthine. Deoxyinosine + Orthophosphate <=> Hypoxanthine + 2-Deoxy-D-ribose 1-phosphate (R02748, EC 2.4.2.1). Catalysed by purine-nucleoside phosphorylase: J4E96_15830; purine-nucleoside phosphorylase: J4E96_00310.
AMP <=> Adenine. AMP + Diphosphate <=> Adenine + 5-Phospho-alpha-D-ribose 1-diphosphate (R00190, EC 2.4.2.7). Catalysed by adenine phosphoribosyltransferase: J4E96_11555.
Adenosine <=> Adenine. Adenosine + Orthophosphate <=> Adenine + alpha-D-Ribose 1-phosphate (R01561, EC 2.4.2.1). Catalysed by purine-nucleoside phosphorylase: J4E96_15830; purine-nucleoside phosphorylase: J4E96_00310; purine-nucleoside/S-methyl-5'-thioadenosine phosphorylase / adenosine deaminase: J4E96_06785.
Xanthine => Xanthosine 5'-phosphate. Xanthosine 5'-phosphate + Diphosphate <=> Xanthine + 5-Phospho-alpha-D-ribose 1-diphosphate (R02142, EC 2.4.2.8). Catalysed by hypoxanthine phosphoribosyltransferase: hpt.
Xanthosine 5'-phosphate => Xanthosine. Xanthosine 5'-phosphate + H2O <=> Xanthosine + Orthophosphate (R02719, EC 3.1.3.5). Catalysed by 5'-nucleotidase: J4E96_00715.
Xanthosine <=> Xanthine. Xanthosine + Orthophosphate <=> Xanthine + alpha-D-Ribose 1-phosphate (R02297, EC 2.4.2.1). Catalysed by purine-nucleoside phosphorylase: J4E96_15830; purine-nucleoside phosphorylase: J4E96_00310.
Allantoate => (S)-Ureidoglycine. Allantoate + H2O <=> (S)-Ureidoglycine + Ammonia + CO2 (R02423, EC 3.5.3.9). Catalysed by allantoate deiminase: J4E96_12650.
(S)-Ureidoglycine => Glycine + Oxalureate. (S)-Ureidoglycine + Glyoxylate <=> Glycine + Oxalureate (R10908, EC 2.6.1.112). Catalysed by (S)-ureidoglycine---glyoxylate transaminase: J4E96_12655.
ADP => P1,P4-Bis(5'-adenosyl)tetraphosphate. ADP + ATP <=> Orthophosphate + P1,P4-Bis(5'-adenosyl)tetraphosphate (R00126, EC 2.7.7.53). Catalysed by ATP adenylyltransferase: J4E96_11630.
ATP => 3',5'-Cyclic AMP. ATP <=> 3',5'-Cyclic AMP + Diphosphate (R00089, EC 4.6.1.1). Catalysed by adenylate cyclase: J4E96_15740.
ATP => dATP. ATP + Formate <=> dATP + CO2 + H2O (R11634, EC 1.1.98.6). Catalysed by ribonucleoside-triphosphate reductase (formate): nrdD (J4E96_09820).
GMP => IMP. IMP + Ammonia + NADP+ <=> GMP + NADPH + H+ (R01134, EC 1.7.1.7). Catalysed by GMP reductase: J4E96_13160.
Guanine => GMP. GMP + Diphosphate <=> Guanine + 5-Phospho-alpha-D-ribose 1-diphosphate (R01229, EC 2.4.2.8). Catalysed by hypoxanthine phosphoribosyltransferase: hpt.
dGTP => dGMP. dGTP + H2O <=> dGMP + Diphosphate (R01855, EC 3.6.1.-). Catalysed by XTP/dITP diphosphohydrolase: rdgB (J4E96_05300).
dGMP <=> Deoxyguanosine. dGMP + H2O <=> Deoxyguanosine + Orthophosphate (R01968, EC 3.1.3.5). Catalysed by 5'-nucleotidase: J4E96_00715.
dGMP <=> dGDP. ATP + dGMP <=> ADP + dGDP (R02090, EC 2.7.4.8). Catalysed by guanylate kinase: gmk.
N6-Succino-2-amino-2'-deoxyadenylate => dZMP. N6-Succino-2-amino-2'-deoxyadenylate <=> dZMP + Fumarate (R12851, EC 4.3.2.2). Catalysed by adenylosuccinate lyase: purB.
dZMP => dZDP. dZMP + ATP <=> dZDP + ADP (R12852, EC 2.7.4.8). Catalysed by guanylate kinase: gmk.
dZDP => dZTP. dZDP + ATP <=> dZTP + ADP (R12853, EC 2.7.4.6). Catalysed by nucleoside-diphosphate kinase: ndk.
Deoxyguanosine <=> Guanine. Deoxyguanosine + Orthophosphate <=> Guanine + 2-Deoxy-D-ribose 1-phosphate (R01969, EC 2.4.2.1). Catalysed by purine-nucleoside phosphorylase: J4E96_15830; purine-nucleoside phosphorylase: J4E96_00310.
dGTP => Deoxyguanosine. dGTP + H2O <=> Deoxyguanosine + Triphosphate (R01856, EC 3.1.5.1). Catalysed by dGTPase: J4E96_13880.
GTP => Guanosine 3'-diphosphate 5'-triphosphate. ATP + GTP <=> AMP + Guanosine 3'-diphosphate 5'-triphosphate (R00429, EC 2.7.6.5). Catalysed by GTP diphosphokinase / guanosine-3',5'-bis(diphosphate) 3'-diphosphatase: J4E96_11550.
Guanosine 3'-diphosphate 5'-triphosphate <=> Guanosine 3',5'-bis(diphosphate). Guanosine 3'-diphosphate 5'-triphosphate + H2O <=> Guanosine 3',5'-bis(diphosphate) + Orthophosphate (R03409, EC 3.6.1.11, 3.6.1.40). Catalysed by exopolyphosphatase / guanosine-5'-triphosphate,3'-diphosphate pyrophosphatase: J4E96_02580, J4E96_16355.
Guanosine 3',5'-bis(diphosphate) <=> GDP. Guanosine 3',5'-bis(diphosphate) + H2O <=> GDP + Diphosphate (R00336, EC 3.1.7.2). Catalysed by GTP diphosphokinase / guanosine-3',5'-bis(diphosphate) 3'-diphosphatase: J4E96_11550.
GTP => 3',5'-Cyclic GMP. GTP <=> 3',5'-Cyclic GMP + Diphosphate (R00434, EC 4.6.1.1). Catalysed by adenylate cyclase: J4E96_15740.
GTP => dGTP. GTP + Formate <=> dGTP + CO2 + H2O (R11633, EC 1.1.98.6). Catalysed by ribonucleoside-triphosphate reductase (formate): nrdD.
IDP <=> ITP. ATP + IDP <=> ADP + ITP (R00722, EC 2.7.4.6). Catalysed by nucleoside-diphosphate kinase: ndk.
ITP => IMP. ITP + H2O <=> IMP + Diphosphate (R00720, EC 3.6.1.66). Catalysed by XTP/dITP diphosphohydrolase: rdgB.
alpha-D-Ribose 1-phosphate <=> D-Ribose 5-phosphate (R01057, EC 5.4.2.2). Catalysed by phosphoglucomutase: J4E96_00475.
XTP => Xanthosine 5'-phosphate. XTP + H2O <=> Xanthosine 5'-phosphate + Diphosphate (R02720, EC 3.6.1.66). Catalysed by XTP/dITP diphosphohydrolase: rdgB.
dIDP <=> dITP. ATP + dIDP <=> ADP + dITP (R03530, EC 2.7.4.6). Catalysed by nucleoside-diphosphate kinase: ndk.
dITP => 2'-Deoxyinosine 5'-phosphate. dITP + H2O <=> 2'-Deoxyinosine 5'-phosphate + Diphosphate (R03531, EC 3.6.1.66). Catalysed by XTP/dITP diphosphohydrolase: rdgB.
Sulfate => Adenylyl sulfate. ATP + Sulfate <=> Diphosphate + Adenylyl sulfate (R00529, EC 2.7.7.4). Catalysed by sulfate adenylyltransferase subunit 1: J4E96_02645; sulfate adenylyltransferase subunit 2: cysD (J4E96_02650).
Adenylyl sulfate => P1,P4-Bis(5'-adenosyl)tetraphosphate. Adenylyl sulfate + ATP <=> Sulfate + P1,P4-Bis(5'-adenosyl)tetraphosphate (R01618, EC 2.7.7.53). Catalysed by ATP adenylyltransferase: J4E96_11630.

The pathway described above: Purine metabolism - Pengzhenrongella sicca
KEGG pathway psic00230
Class: Metabolism > Nucleotide metabolism

[Modules complete in this genome]
Adenine ribonucleotide biosynthesis, IMP => ADP,ATP (M00049)
Guanine ribonucleotide biosynthesis, IMP => GDP,GTP (M00050)
Deoxyribonucleotide biosynthesis, ADP/GDP/CDP/UDP => dATP/dGTP/dCTP/dUTP (M00053)
PRPP biosynthesis, ribose-5P => PRPP (M00005)
